Pyruvate oxidation in Coprococcus comes FDAARGOS 1339

Genome GCF_016904155.1 (Clostridia); 4 of 10 orthologous groups present.

- PorA, Pyruvate:ferredoxin oxidoreductase or related 2-oxoacid:ferredoxin oxidoreductase, alpha subunit (COG0674; EC 1.2.7.1): I6K69_RS14190 (WP_022220673.1, 1179 aa)
  2 oxidized [2Fe-2S]-[ferredoxin] + pyruvate + CoA = 2 reduced [2Fe-2S]-[ferredoxin] + acetyl-CoA + CO2 + H(+)
- PorB, Pyruvate:ferredoxin oxidoreductase or related 2-oxoacid:ferredoxin oxidoreductase, beta subunit (COG1013; EC 1.2.7.1): I6K69_RS14190 (WP_022220673.1, 1179 aa)
  2 oxidized [2Fe-2S]-[ferredoxin] + pyruvate + CoA = 2 reduced [2Fe-2S]-[ferredoxin] + acetyl-CoA + CO2 + H(+)
- PorG, Pyruvate:ferredoxin oxidoreductase or related 2-oxoacid:ferredoxin oxidoreductase, gamma subunit (COG1014; EC 1.2.7.1): I6K69_RS14190 (WP_022220673.1, 1179 aa)
  2 oxidized [2Fe-2S]-[ferredoxin] + pyruvate + CoA = 2 reduced [2Fe-2S]-[ferredoxin] + acetyl-CoA + CO2 + H(+)
- PflD, Pyruvate-formate lyase (COG1882; EC 2.3.1.54): I6K69_RS04740 (WP_008374538.1, 790 aa), I6K69_RS14475 (WP_008371938.1, 750 aa)
  formate + acetyl-CoA = pyruvate + CoA
Not found in this genome: AcoB (COG0022), AceF (COG0508), AcoA (COG1071), PorD (COG1144), AceE (COG2609), PDC1 (COG3961)
